RNA biosynthesis > transcriptional regulation > NF-Y transcription factor complex > component NF-YB
Durio zibethinus, MapMan bin assignment (PLAZA 5.0)

Identifier: 15.5.49.2
Parent bin: RNA biosynthesis > transcriptional regulation > NF-Y transcription factor complex

Genes assigned to this bin (26):
- Duzib052G1072
- Duzib077G0002
- Duzib093G1975
- Duzib106G0427
- Duzib106G0738
- Duzib106G0795
- Duzib114G0115
- Duzib128G1906
- Duzib128G1955
- Duzib133G1051
- Duzib138G0516
- Duzib138G1115
- Duzib147G0838
- Duzib151G0573
- Duzib170G0237
- Duzib170G1080
- Duzib177G0332
- Duzib187G0680
- Duzib192G1035
- Duzib211G0459
- Duzib212G0267
- Duzib213G0465
- Duzib235G0506
- Duzib264G0428
- Duzib264G1065
- Duzib268G1318
